# Protein translocation > nucleus > nucleocytoplasmic transport > nuclear pore complex (NPC) > outer ring > scaffold nucleoporin (NUP75/85)

Organism: Magnolia biondii
Source: MapMan bin assignment (PLAZA 5.0)

Genes assigned to this bin (1):
- MBI01_g18389_MAGBIO

Identifier: 23.5.1.1.1.5
Parent bin: Protein translocation > nucleus > nucleocytoplasmic transport > nuclear pore complex (NPC) > outer ring
